A KEGG organism pathway
Organism: Bosea sp. PAMC 26642 (Prokaryotes > Bacteria > Alphaproteobacteria > Allobosea)
Derived from the reference map by orthology, which does not show that the pathway is active here.

[Reaction sequence 1]
(1) D-Fructose 6-phosphate <=> D-Mannose 6-phosphate. D-Mannose 6-phosphate <=> D-Fructose 6-phosphate (R00772, EC 5.3.1.8). Catalysed by mannose-1-phosphate guanylyltransferase / mannose-6-phosphate isomerase: cpsB (AXW83_22405).
(2) D-Mannose 6-phosphate <=> D-Mannose 1-phosphate (R01818, EC 5.4.2.8). Catalysed by phosphomannomutase / phosphoglucomutase: AXW83_20310.
(3) D-Mannose 1-phosphate => GDP-mannose. GTP + D-Mannose 1-phosphate <=> Diphosphate + GDP-mannose (R00885, EC 2.7.7.13). Catalysed by mannose-1-phosphate guanylyltransferase / mannose-6-phosphate isomerase: cpsB.

[Reaction sequence 2 (genes listed for only part of it)]
(1) GDP-mannose => GDP-4-dehydro-6-deoxy-D-mannose. Reaction R00888. No gene is listed for this step.
(2) GDP-4-dehydro-6-deoxy-D-mannose <=> GDP-6-deoxy-D-mannose. GDP-6-deoxy-D-mannose + NAD+ <=> GDP-4-dehydro-6-deoxy-D-mannose + NADH + H+ (R03397, EC 1.1.1.281). Catalysed by GDP-4-dehydro-6-deoxy-D-mannose reductase: AXW83_22490. Alternatively: GDP-6-deoxy-D-mannose + NADP+ <=> GDP-4-dehydro-6-deoxy-D-mannose + NADPH + H+ (R03399, EC 1.1.1.281). Catalysed by GDP-4-dehydro-6-deoxy-D-mannose reductase: AXW83_22490.

[Further reactions]
D-Fructose => D-Fructose 6-phosphate. ATP + D-Fructose <=> ADP + D-Fructose 6-phosphate (R00760, EC 2.7.1.4). Catalysed by fructokinase: AXW83_06735, AXW83_19960.
D-Fructose 1,6-bisphosphate => D-Fructose 6-phosphate. D-Fructose 1,6-bisphosphate + H2O <=> D-Fructose 6-phosphate + Orthophosphate (R00762, EC 3.1.3.11). Catalysed by fructose-1,6-bisphosphatase II / sedoheptulose-1,7-bisphosphatase: glpX (AXW83_04025).
D-Fructose 1,6-bisphosphate <=> D-Glyceraldehyde 3-phosphate. D-Fructose 1,6-bisphosphate <=> Glycerone phosphate + D-Glyceraldehyde 3-phosphate (R01068, EC 4.1.2.13). Catalysed by fructose-bisphosphate aldolase, class II: AXW83_13905, AXW83_23765.
D-Glyceraldehyde 3-phosphate <=> Glycerone phosphate (R01015, EC 5.3.1.1). Catalysed by triosephosphate isomerase (TIM): AXW83_07200.
D-Fructose 1-phosphate <=> Glycerone phosphate + D-Glyceraldehyde (R02568, EC 4.1.2.13). Catalysed by fructose-bisphosphate aldolase, class II: AXW83_13905, AXW83_23765.
D-Mannose => D-Mannose 6-phosphate. Protein N(pi)-phospho-L-histidine + D-Mannose <=> Protein histidine + D-Mannose 6-phosphate (R02630, EC 2.7.1.191). Catalysed by mannose PTS system EIIA component: AXW83_20745.
2-Dehydro-3-deoxy-L-rhamnonate => 2,4-Diketo-3-deoxy-L-fuconate. 2-Dehydro-3-deoxy-L-rhamnonate + NAD+ <=> 2,4-Diketo-3-deoxy-L-fuconate + NADH + H+ (R11339, EC 1.1.1.401). Catalysed by 2-dehydro-3-deoxy-L-rhamnonate dehydrogenase (NAD+): AXW83_15660, AXW83_15690, AXW83_06685, AXW83_20390.
L-Fuculose 1-phosphate => (S)-Lactaldehyde + Glycerone phosphate. L-Fuculose 1-phosphate <=> Glycerone phosphate + (S)-Lactaldehyde (R02262, EC 4.1.2.17). Catalysed by L-fuculose-phosphate aldolase: AXW83_11635.
D-Allose 6-phosphate <=> D-Allulose 6-phosphate (R09030, EC 5.3.1.6). Catalysed by ribose 5-phosphate isomerase B: AXW83_13055.
L-Fucose => L-Fucono-1,5-lactone. L-Fucose + NAD+ <=> L-Fucono-1,5-lactone + NADH + H+ (R08926, EC 1.1.1.122). Catalysed by D-threo-aldose 1-dehydrogenase: AXW83_21640.
L-Fucono-1,5-lactone => L-Fuconate. L-Fucono-1,5-lactone + H2O <=> L-Fuconate (R10689, EC 3.1.1.120). Catalysed by L-fucono-1,5-lactonase: AXW83_21635.
2-Dehydro-3-deoxy-L-fuconate => 2,4-Diketo-3-deoxy-L-fuconate. 2-Dehydro-3-deoxy-L-fuconate + NAD+ <=> 2,4-Diketo-3-deoxy-L-fuconate + NADH + H+ (R10690, EC 1.1.1.434). Catalysed by 2-dehydro-3-deoxy-L-fuconate 4-dehydrogenase: AXW83_17840.
Mannitol <=> D-Fructose. Mannitol + NAD+ <=> D-Fructose + NADH + H+ (R00868, EC 1.1.1.67). Catalysed by mannitol 2-dehydrogenase: AXW83_06725.

This pathway is Fructose and mannose metabolism - Bosea sp. PAMC 26642.
KEGG pathway bop00051
Class: Metabolism > Carbohydrate metabolism

[Modules complete in this genome]
GDP-Man biosynthesis, Fru-6P => GDP-Man (M01000)
